A KEGG organism pathway
Organism: Scandinavium goeteborgense (Prokaryotes > Bacteria > Enterobacteria > Scandinavium)
Genes are placed on KEGG's reference pathway by orthology. The organism may not use every step.

[Interactions and regulation (reference wiring, genes placed by orthology)]
cheA activates cheY, A8O29_009065 [cheB] and A8O29_007135 [cheV] by phosphorylation.
A8O29_009065 [cheB] activates and inhibits tsr group (tsr, tar, tap, A8O29_004105 [mcp], A8O29_004135 [mcp], A8O29_020175 [tsr], A8O29_001340 [tar], A8O29_010770 [trg]) and A8O29_003725 [aer] by demethylation.
A8O29_003725 [aer] activates the complex of cheW + cheA.
tsr group activates the complex of cheW + cheA.
cheY acts indirectly on the complex of fliN/A8O29_016990 [fliN] + fliM/A8O29_016995 [fliM] + fliG.
The complex of fliN/A8O29_016990 [fliN] + fliM/A8O29_016995 [fliM] + fliG acts indirectly on the complex of motA + lafU/motB.
cheR activates and inhibits tsr group and A8O29_003725 [aer] by methylation.
cheZ inhibits cheY by dephosphorylation.
fliN/A8O29_016990 [fliN] inhibits cheY by dephosphorylation.
Maltose activates malE.
malE activates tar/A8O29_001340 [tar].
tar/A8O29_001340 [tar] activates the complex of cheW + cheA.
D-Ribose activates rbsB/A8O29_020895 [rbsB].
rbsB/A8O29_020895 [rbsB] activates A8O29_010770 [trg].
A8O29_010770 [trg] activates the complex of cheW + cheA.
D-Galactose activates mglB.
mglB activates A8O29_010770 [trg].
Dipeptide activates A8O29_011970 [dppA]/A8O29_012130 [dppA]/A8O29_001525 [dppA].
A8O29_011970 [dppA]/A8O29_012130 [dppA]/A8O29_001525 [dppA] activates tap.
tap activates the complex of cheW + cheA.
Serine activates tsr/A8O29_020175 [tsr].
tsr/A8O29_020175 [tsr] activates the complex of cheW + cheA.
L-Aspartate activates tar/A8O29_001340 [tar].

[Genes]
A8O29_004105: methyl-accepting chemotaxis protein [K03406]
A8O29_004135: Tar ligand binding domain-containing protein [K03406]
tsr (A8O29_019790): methyl-accepting chemotaxis protein [K05874]
A8O29_020175: Tar ligand binding domain-containing protein [K05874]
A8O29_001340: HAMP domain-containing protein [K05875]
tar (A8O29_009050): methyl-accepting chemotaxis protein II [K05875]
A8O29_010770: Tar ligand binding domain-containing protein [K05876]
tap (A8O29_009055): methyl-accepting chemotaxis protein IV [K05877]
A8O29_003725: PAS domain-containing protein [K03776]
malE (A8O29_021125): maltose/maltodextrin ABC transporter substrate-binding protein MalE [K10108]
A8O29_020895: ABC transporter substrate-binding protein [K10439]
rbsB (A8O29_022375): ribose ABC transporter substrate-binding protein RbsB [K10439]
mglB (A8O29_007545): galactose/glucose ABC transporter substrate-binding protein MglB [K10540]
A8O29_011970: ABC transporter substrate-binding protein [K12368]
A8O29_012130: ABC transporter substrate-binding protein [K12368]
A8O29_001525: ABC transporter substrate-binding protein [K12368]
cheA (A8O29_009000): chemotaxis protein CheA [K03407; EC 2.7.13.3]
cheW (A8O29_009005): chemotaxis protein CheW [K03408]
cheY (A8O29_009070): chemotaxis protein CheY [K03413]
cheZ (A8O29_009075): protein phosphatase CheZ [K03414]
A8O29_009065: chemotaxis response regulator protein-glutamate methylesterase [K03412; EC 3.1.1.61, 3.5.1.44]
A8O29_007135: chemotaxis protein CheV [K03415]
cheR (A8O29_009060): protein-glutamate O-methyltransferase CheR [K00575; EC 2.1.1.80]
fliG (A8O29_017015): flagellar motor switch protein FliG [K02410]
fliG (A8O29_008490): flagellar motor switch protein FliG [K02410]
A8O29_016995: FliM/FliN family flagellar motor switch protein [K02416]
fliM (A8O29_008460): flagellar motor switch protein FliM [K02416]
A8O29_016990: FliM/FliN family flagellar motor switch protein [K02417]
fliN (A8O29_008455): flagellar motor switch protein FliN [K02417]
motA (A8O29_016915): flagellar motor stator protein MotA [K02556]
motA (A8O29_008990): flagellar motor stator protein MotA [K02556]
lafU (A8O29_016910): putative lateral flagellar export/assembly protein LafU [K02557]
motB (A8O29_008995): flagellar motor protein MotB [K02557]

Name of this pathway: Bacterial chemotaxis - Scandinavium goeteborgense
KEGG pathway sgoe02030
Class: Cellular Processes > Cell motility

Chemotaxis is the process by which cells sense chemical gradients in their environment and then move towards more favorable conditions. In chemotaxis, events at the receptors control autophosphorylation of the CheA histidine kinase, and the phosphohistidine is the substrate for the response regulator CheY, which catalyzes the transfer of the phosphoryl group to a conserved aspartate. The resulting CheY-P can interact with the switch mechanism in the motor. This interaction causes a change in behavior, such as in direction or speed of rotation of flagella.
